One subsystem of 2697499.4 (emmamglass/ProbioticsAndWomensHealth), a genome-scale metabolic model of Dietzia massiliensis: 14 reactions and 23 genes.
The model file names no subsystems; reactions are grouped by the subsystem or pathway that their identifiers have in BiGG, VMH, KEGG or MetaCyc, so a group may be only a fragment of its pathway.
Gene identifiers with a prefix, such as dlu:A6035_03345, appear to be sequence matches in KEGG and can belong to other species.

1. ATP:alpha-maltose 1-phosphotransferase, EC 2.7.1.175
   Maltose + ATP <=> 4-O-alpha-D-glucopyranosyl-1-O-phosphonato-alpha-D-glucopyranose + ADP + H+  (cytosol)
   Genes: dlu:A6035_03345 or pei:H9L10_08545

2. Adenosine Diphosphate Glucose Pyrophosphorylase, EC 2.7.7.27
   ATP + Glucose-1-phosphate => ADPglucose + PPi  (cytosol)
   Genes: dit:C3V38_15735 or dit:C3V38_00005

3. D-Glucoside glucohydrolase, EC 3.2.1.21
   D-Glucoside + H2O <=> ROH + D-Glucose  (cytosol)
   Genes: psei:GCE65_08370 or lxy:O159_27230 or cbe:Cbei_3868 or mfol:DXT68_14260

4. Alpha,Alpha-Trehalase (Vacuolar), EC 3.2.1.28
   TRHL + H2O <=> 2 D-Glucose  (cytosol)
   Genes: nwr:E3U44_10890 or tni:TVNIR_1094

5. Cellobiose Glucohydrolase, EC 3.2.1.21
   CELB + H2O <=> 2 beta-D-Glucose  (cytosol)
   Genes: psei:GCE65_08370 or lxy:O159_27230 or cbe:Cbei_3868 or mfol:DXT68_14260

6. beta-D-Glucose 1-phosphate 1,6-phosphomutase, EC 5.4.2.6
   beta-D-Glucose 1-phosphate <=> beta-D-Glucose 6-phosphate  (cytosol)
   Genes: mca:MCA2733

7. UDP glucuronic epimerase, EC 5.1.3.6
   UDPglucuronate <=> UDPgalacturonate  (cytosol)
   Genes: deo:CAY53_10930

8. maltose glucohydrolase, EC 3.2.1.20
   H2O + Maltose <=> 2 ALPHA-D-GLUCOSE  (cytosol)
   Genes: dlu:A6035_05490 or dco:SAMEA4475696_1400

9. Alpha,Alpha-Trehalose:Orthophosphate Beta-D-Glucosyltransferase, EC 2.4.1.64
   beta-D-Glucose 1-phosphate + ALPHA-D-GLUCOSE => Phosphate + TRHL  (cytosol)
   Genes: dit:C3V38_03315

10. R06228, EC 3.1.3.12
   Trehalose 6-phosphate + H2O <=> Phosphate + TRHL  (cytosol)
   Genes: dit:C3V38_09070 or sur:STAUR_1866 or cmd:B841_11065 or miz:BAB75_03510

11. Maltose alpha-D-glucosylmutase, EC 5.4.99.16
   Maltose <=> TRHL  (cytosol)
   Genes: dlu:A6035_03350

12. R06088, EC 3.2.1.20, 3.2.1.26, 3.2.1.48
   H2O + Sucrose <=> FRUCTOSE + ALPHA-D-GLUCOSE  (cytosol)
   Genes: dlu:A6035_05490 or dco:SAMEA4475696_1400

13. 1,4-alpha-D-Glucan:orthophosphate alpha-D-glucosyltransferase, EC 2.4.1.1
   Amylose + Glucose-1-phosphate <=> Starch + Phosphate  (cytosol)
   Genes: mick:B1A86_00005805 or dlu:A6035_04095

14. Udpglucose:D-Glucose-6-Phosphate 1-Alpha-D-Glucosyltransferase, Nucleus, EC 2.4.1.15
   UDP-glucose + 6-O-phosphonato-alpha-D-glucopyranose <=> UDP + Trehalose 6-phosphate  (cytosol)
   Genes: dlu:A6035_03735

Genes: nwr:E3U44_10890, tni:TVNIR_1094, dlu:A6035_03345, pei:H9L10_08545, dit:C3V38_15735, dit:C3V38_00005, psei:GCE65_08370, lxy:O159_27230, cbe:Cbei_3868, mfol:DXT68_14260, mca:MCA2733, dit:C3V38_09070, sur:STAUR_1866, cmd:B841_11065, miz:BAB75_03510, dit:C3V38_03315, deo:CAY53_10930, dlu:A6035_05490, dco:SAMEA4475696_1400, mick:B1A86_00005805, dlu:A6035_04095, dlu:A6035_03350, dlu:A6035_03735

Subsystem: Starch and sucrose metabolism